A KEGG organism pathway
Organism: Leptospirillum sp. Group II (Prokaryotes > Bacteria > Nitrospirota > Leptospirillum)
The steps and any description are KEGG's general ones. This genome's genes are matched to them by orthology.

## Reactions
Octadecanoyl-[acyl-carrier protein] => Oleoyl-[acyl-carrier protein]. Octadecanoyl-[acyl-carrier protein] + 2 Reduced ferredoxin + Oxygen + 2 H+ <=> Oleoyl-[acyl-carrier protein] + 2 Oxidized ferredoxin + 2 H2O (R03370, EC 1.14.19.2). Catalysed by acyl-[acyl-carrier protein] desaturase: ABH19_05770, ABH19_06125.

Name of this pathway: Biosynthesis of unsaturated fatty acids - Leptospirillum sp. Group II
KEGG pathway leg01040
Class: Metabolism > Lipid metabolism
